Organism: Sequoiadendron giganteum
Source: MapMan bin assignment (PLAZA 5.0)

Biosynthesis (5):
SEGI_17218 SEGI_31326 SEGI_20645 SEGI_04623 SEGI_30583

Perception and signal transduction (17):
SEGI_03235 SEGI_05258 SEGI_05378 SEGI_06612 SEGI_07261 SEGI_08682 SEGI_12846 SEGI_14684 SEGI_14781 SEGI_17846 SEGI_19093 SEGI_19232 SEGI_20199 SEGI_24568 SEGI_28379 SEGI_34655 SEGI_35879

Conjugation and degradation (3):
SEGI_08527, SEGI_28469, SEGI_41119

MapMan bin: Phytohormone action > brassinosteroid
Identifier: 11.3
Parent bin: Phytohormone action
Child terms with annotated genes: Phytohormone action > brassinosteroid > biosynthesis (5); Phytohormone action > brassinosteroid > perception and signal transduction (17); Phytohormone action > brassinosteroid > conjugation and degradation (3)
